L-valine biosynthesis in Sphingomonas chungangi

Class: Amino-acid biosynthesis. Proteins placed by automatic annotation (unreviewed entries).

Sub-pathway: L-valine from pyruvate
Step 1 of 4: acetolactate synthase (EC 2.2.1.6). Genes: ilvN (HZF05_20730, A0A838LBB8), HZF05_20720 (A0A838LCC0)
  2 pyruvate + H(+) = (2S)-2-acetolactate + CO2 [RHEA:25249]
Step 2 of 4: ketol-acid reductoisomerase (NADP(+)) (EC 1.1.1.86); ketol-acid reductoisomerase [NAD(P)(+)] (EC 1.1.1.383). Genes: ilvC (HZF05_20735, A0A838LCQ2)
  (2R)-2,3-dihydroxy-3-methylbutanoate + NADP(+) = (2S)-2-acetolactate + NADPH + H(+) [RHEA:22068]
  (2R,3R)-2,3-dihydroxy-3-methylpentanoate + NADP(+) = (S)-2-ethyl-2-hydroxy-3-oxobutanoate + NADPH + H(+) [RHEA:13493]
Step 3 of 4: dihydroxy-acid dehydratase (EC 4.2.1.9). Genes: ilvD (HZF05_02730, A0A838L1E2)
  (2R,3R)-2,3-dihydroxy-3-methylpentanoate = (S)-3-methyl-2-oxopentanoate + H2O [RHEA:27694]
  (2R)-2,3-dihydroxy-3-methylbutanoate = 3-methyl-2-oxobutanoate + H2O [RHEA:24809]
Step 4 of 4: branched-chain-amino-acid transaminase (EC 2.6.1.42). Genes: HZF05_01610 (A0A838L2N6)
  L-isoleucine + 2-oxoglutarate = (S)-3-methyl-2-oxopentanoate + L-glutamate [RHEA:24801]
  L-valine + 2-oxoglutarate = 3-methyl-2-oxobutanoate + L-glutamate [RHEA:24813]
  L-leucine + 2-oxoglutarate = 4-methyl-2-oxopentanoate + L-glutamate [RHEA:18321]
